Plant organogenesis > flower formation > photoperiodic pathway > regulatory protein *(HDF1)
Solanum tuberosum, MapMan bin assignment (Mercator4 v7, UniTato)

Identifier: 29.5.1.6
Parent bin: Plant organogenesis > flower formation > photoperiodic pathway

Genes assigned to this bin (1):
- Soltu.DM.12G014510
